# Vitamin B6 metabolism - Paramecium tetraurelia
KEGG pathway ptm00750
Organism: Paramecium tetraurelia (Eukaryotes > Protists > Alveolates > Ciliates)
Derived from the reference map by orthology, which does not show that the pathway is active here.
Class: Metabolism > Metabolism of cofactors and vitamins

[Reactions]
* 2-Oxo-3-hydroxy-4-phosphobutanoate <=> O-Phospho-4-hydroxy-L-threonine. O-Phospho-4-hydroxy-L-threonine + 2-Oxoglutarate <=> 2-Oxo-3-hydroxy-4-phosphobutanoate + L-Glutamate (R05085, EC 2.6.1.52). Catalysed by phosphoserine aminotransferase: GSPATT00009088001, GSPATT00030058001.
* Pyridoxine phosphate => Pyridoxal phosphate. Pyridoxine phosphate + Oxygen <=> Hydrogen peroxide + Pyridoxal phosphate (R00278, EC 1.4.3.5). Catalysed by pyridoxamine 5'-phosphate oxidase: GSPATT00005084001.
* Pyridoxal phosphate => Pyridoxal. Pyridoxal phosphate + H2O <=> Pyridoxal + Orthophosphate (R00173, EC 3.1.3.74). Catalysed by pyridoxal phosphate phosphatase PHOSPHO2: GSPATT00033083001, GSPATT00036091001.
* Pyridoxine <=> Pyridoxal. Pyridoxine + Oxygen <=> Pyridoxal + Hydrogen peroxide (R01711, EC 1.4.3.5). Catalysed by pyridoxamine 5'-phosphate oxidase: GSPATT00005084001.
* Pyridoxine phosphate => Pyridoxine. Pyridoxine + Orthophosphate <=> Pyridoxine phosphate + H2O (R01911, EC 3.1.3.74). Catalysed by pyridoxal phosphate phosphatase PHOSPHO2: GSPATT00033083001, GSPATT00036091001.
* Pyridoxamine phosphate => Pyridoxal phosphate. Pyridoxamine phosphate + H2O + Oxygen <=> Pyridoxal phosphate + Ammonia + Hydrogen peroxide (R00277, EC 1.4.3.5). Catalysed by pyridoxamine 5'-phosphate oxidase: GSPATT00005084001.
* Pyridoxamine <=> Pyridoxal. Pyridoxamine + H2O + Oxygen <=> Pyridoxal + Ammonia + Hydrogen peroxide (R01710, EC 1.4.3.5). Catalysed by pyridoxamine 5'-phosphate oxidase: GSPATT00005084001.
* Pyridoxamine phosphate => Pyridoxamine. Pyridoxamine + Orthophosphate <=> Pyridoxamine phosphate + H2O (R02494, EC 3.1.3.74). Catalysed by pyridoxal phosphate phosphatase PHOSPHO2: GSPATT00033083001, GSPATT00036091001.
